Organism: Lonicera japonica
Source: MapMan bin assignment (PLAZA 5.0)

Genes assigned to this bin (1):
- Lj7A591G80

MapMan bin: Enzyme classification > EC_1 oxidoreductases > EC_1.17 oxidoreductase acting on CH or CH2 group
Identifier: 50.1.16
Parent bin: Enzyme classification > EC_1 oxidoreductases
